A KEGG organism pathway
Organism: Aequorivita iocasae (Prokaryotes > Bacteria > Bacteroidota > Aequorivita)
The steps and any description are KEGG's general ones. This genome's genes are matched to them by orthology.

## Reaction sequence 1
1) Acetyl-CoA + Oxaloacetate <=> Citrate. Citrate + CoA <=> Acetyl-CoA + H2O + Oxaloacetate (R00351, EC 2.3.3.1). Catalysed by citrate synthase: JK629_08770.
2) Citrate <=> Isocitrate. Citrate <=> cis-Aconitate + H2O (R01325, EC 4.2.1.3). Catalysed by aconitate hydratase: acnA (JK629_07470), JK629_10075. Then: Isocitrate <=> cis-Aconitate + H2O (R01900, EC 4.2.1.3). Catalysed by aconitate hydratase: acnA, JK629_10075. Alternatively: Citrate <=> Isocitrate (R01324, EC 4.2.1.3). Catalysed by aconitate hydratase: acnA, JK629_10075.
3) Isocitrate => 2-Oxoglutarate. Isocitrate + NADP+ <=> Oxalosuccinate + NADPH + H+ (R01899, EC 1.1.1.42). Catalysed by isocitrate dehydrogenase: JK629_10250. Then: Oxalosuccinate <=> 2-Oxoglutarate + CO2 (R00268, EC 1.1.1.42). Catalysed by isocitrate dehydrogenase: JK629_10250. Alternatively: Isocitrate + NADP+ <=> 2-Oxoglutarate + CO2 + NADPH + H+ (R00267, EC 1.1.1.42). Catalysed by isocitrate dehydrogenase: JK629_10250.
4) 2-Oxoglutarate + Enzyme N6-(lipoyl)lysine => [Dihydrolipoyllysine-residue succinyltransferase] S-succinyldihydrolipoyllysine. 2-Oxoglutarate + Thiamin diphosphate <=> 3-Carboxy-1-hydroxypropyl-ThPP + CO2 (R00621, EC 1.2.4.2). Catalysed by 2-oxoglutarate dehydrogenase E1 component: JK629_06025. Then: 3-Carboxy-1-hydroxypropyl-ThPP + Enzyme N6-(lipoyl)lysine <=> [Dihydrolipoyllysine-residue succinyltransferase] S-succinyldihydrolipoyllysine + Thiamin diphosphate (R03316, EC 1.2.4.2). Catalysed by 2-oxoglutarate dehydrogenase E1 component: JK629_06025. Alternatively: 2-Oxoglutarate + Enzyme N6-(lipoyl)lysine <=> [Dihydrolipoyllysine-residue succinyltransferase] S-succinyldihydrolipoyllysine + CO2 (R01700, EC 1.2.4.2). Catalysed by 2-oxoglutarate dehydrogenase E1 component: JK629_06025.
5) [Dihydrolipoyllysine-residue succinyltransferase] S-succinyldihydrolipoyllysine <=> Succinyl-CoA + Enzyme N6-(dihydrolipoyl)lysine. Succinyl-CoA + Enzyme N6-(dihydrolipoyl)lysine <=> CoA + [Dihydrolipoyllysine-residue succinyltransferase] S-succinyldihydrolipoyllysine (R02570, EC 2.3.1.61). Catalysed by 2-oxoglutarate dehydrogenase E2 component (dihydrolipoamide succinyltransferase): odhB (JK629_06030), JK629_08155, JK629_09570.
6) Enzyme N6-(dihydrolipoyl)lysine <=> Enzyme N6-(lipoyl)lysine. Enzyme N6-(dihydrolipoyl)lysine + NAD+ <=> Enzyme N6-(lipoyl)lysine + NADH + H+ (R07618, EC 1.8.1.4). Catalysed by dihydrolipoyl dehydrogenase: lpdA (JK629_12210), lpdA (JK629_14050).
7) Succinyl-CoA <=> Succinate. ATP + Succinate + CoA <=> ADP + Orthophosphate + Succinyl-CoA (R00405, EC 6.2.1.5). Catalysed by succinyl-CoA synthetase alpha subunit: sucD (JK629_12395); succinyl-CoA synthetase beta subunit: sucC (JK629_09770).
8) Succinate <=> Fumarate. Quinone + Succinate <=> Hydroquinone + Fumarate (R02164, EC 1.3.5.1). Catalysed by succinate dehydrogenase flavoprotein subunit: JK629_03830; succinate dehydrogenase iron-sulfur subunit: JK629_03820; succinate dehydrogenase cytochrome b subunit: JK629_03835.
9) Fumarate <=> (S)-Malate. (S)-Malate <=> Fumarate + H2O (R01082, EC 4.2.1.2). Catalysed by fumarate hydratase, class II: fumC (JK629_13730).
10) (S)-Malate <=> Oxaloacetate. (S)-Malate + NAD+ <=> Oxaloacetate + NADH + H+ (R00342, EC 1.1.1.37). Catalysed by malate dehydrogenase: mdh (JK629_01935).

## Reaction sequence 2
1) Pyruvate + Thiamin diphosphate => 2-(alpha-Hydroxyethyl)thiamine diphosphate. Pyruvate + Thiamin diphosphate <=> 2-(alpha-Hydroxyethyl)thiamine diphosphate + CO2 (R00014, EC 1.2.4.1). Catalysed by pyruvate dehydrogenase E1 component subunit alpha: pdhA (JK629_02635); pyruvate dehydrogenase E1 component subunit beta: JK629_02880.
2) 2-(alpha-Hydroxyethyl)thiamine diphosphate + Enzyme N6-(lipoyl)lysine <=> [Dihydrolipoyllysine-residue acetyltransferase] S-acetyldihydrolipoyllysine + Thiamin diphosphate (R03270, EC 1.2.4.1). Catalysed by pyruvate dehydrogenase E1 component subunit alpha: pdhA; pyruvate dehydrogenase E1 component subunit beta: JK629_02880.
3) [Dihydrolipoyllysine-residue acetyltransferase] S-acetyldihydrolipoyllysine <=> Acetyl-CoA + Enzyme N6-(dihydrolipoyl)lysine. Acetyl-CoA + Enzyme N6-(dihydrolipoyl)lysine <=> CoA + [Dihydrolipoyllysine-residue acetyltransferase] S-acetyldihydrolipoyllysine (R02569, EC 2.3.1.12). Catalysed by pyruvate dehydrogenase E2 component (dihydrolipoyllysine-residue acetyltransferase): JK629_02630.
* Alternative to steps 1-3: Pyruvate => Acetyl-CoA. Pyruvate + CoA + NAD+ <=> Acetyl-CoA + CO2 + NADH + H+ (R00209, EC 1.2.1.104). Catalysed by pyruvate dehydrogenase E1 component subunit alpha: pdhA; pyruvate dehydrogenase E1 component subunit beta: JK629_02880; dihydrolipoyl dehydrogenase: lpdA; pyruvate dehydrogenase E2 component (dihydrolipoyllysine-residue acetyltransferase): JK629_02630.
4) Enzyme N6-(dihydrolipoyl)lysine <=> Enzyme N6-(lipoyl)lysine. Reaction R07618 (lpdA), as in step 6 of reaction sequence 1.

## Further reactions
* Oxaloacetate => Phosphoenolpyruvate. ATP + Oxaloacetate <=> ADP + Phosphoenolpyruvate + CO2 (R00341, EC 4.1.1.49). Catalysed by phosphoenolpyruvate carboxykinase (ATP): pckA (JK629_03430).
* Pyruvate => Oxaloacetate. ATP + Pyruvate + HCO3- <=> ADP + Orthophosphate + Oxaloacetate (R00344, EC 6.4.1.1). Catalysed by pyruvate carboxylase subunit A: accC (JK629_10465).

The pathway described above: Citrate cycle (TCA cycle) - Aequorivita iocasae
KEGG pathway aic00020
Class: Metabolism > Carbohydrate metabolism

## Modules complete in this genome
* Citrate cycle, first carbon oxidation, oxaloacetate => 2-oxoglutarate (M00010)
* Citrate cycle, second carbon oxidation, 2-oxoglutarate => oxaloacetate (M00011)
* Gluconeogenesis, oxaloacetate => fructose-6P (M00003)
* Citrate cycle (TCA cycle, Krebs cycle) (M00009)
* Pyruvate oxidation, pyruvate => acetyl-CoA (M00307)
